MapMan bin: Protein modification > acetylation > NatA N-terminal acetylase complex > auxiliary component NAA15
Species: Arabidopsis thaliana
Database: MapMan bin assignment (PLAZA 5.0)
Identifier: 18.2.1.2
Parent bin: Protein modification > acetylation > NatA N-terminal acetylase complex

Genes assigned to this bin (1):
- EMB2753 (tetratricopeptide repeat (TPR)-containing protein)
